Phosphatidylglycerol biosynthesis in Acetivibrio clariflavus DSM 19732

Class: Phospholipid metabolism. Proteins placed by automatic annotation (unreviewed entries).

Sub-pathway: phosphatidylglycerol from CDP-diacylglycerol
Step 1 of 2: CDP-diacylglycerol--glycerol-3-phosphate 1-phosphatidyltransferase (EC 2.7.8.5). Genes: Clocl_2383 (G8LZ16)
  a CDP-1,2-diacyl-sn-glycerol + sn-glycerol 3-phosphate = a 1,2-diacyl-sn-glycero-3-phospho-(1'-sn-glycero-3'-phosphate) + CMP + H(+) [RHEA:12593]

Not placed at a step:
Other members. Genes: Clocl_2227 (G8LXR6)
